Upstream protein: Tnfrsf1a
Organism: Rattus norvegicus (translated from human by orthology)
Modification: phosphorylation
Evidence: text mining, prediction, high-throughput screens or automatic expansion of pathway diagrams; not curated as such by hand; the effect may be indirect

Proteins and sites reported downstream:
Dnm1l: Ser617 [REACH; PMID 27362805]; Ser635 [REACH; PMID 27362805]